Glycogen biosynthesis in Neisseria iguanae

Class: Glycan biosynthesis. Proteins placed by automatic annotation (unreviewed entries).

Other members. Genes: glgB (C7N83_08520, A0A2P7TZ99)
